# Lipid metabolism > glycerolipid biosynthesis > phosphatidate > endoplasmic reticulum phosphatidate biosynthesis

Organism: Helianthus annuus
Source: MapMan bin assignment (PLAZA 5.0)

Lipid metabolism > glycerolipid biosynthesis > phosphatidate > endoplasmic reticulum phosphatidate biosynthesis > NAD-dependent glycerol-3-phosphate dehydrogenase (2):
HanXRQChr04g0125061, HanXRQChr11g0341091

Lipid metabolism > glycerolipid biosynthesis > phosphatidate > endoplasmic reticulum phosphatidate biosynthesis > glycerol-3-phosphate acyltransferase (GPAT4-8) (8):
HanXRQChr06g0169981, HanXRQChr08g0209131, HanXRQChr08g0220991, HanXRQChr10g0301051, HanXRQChr12g0369551, HanXRQChr13g0426601, HanXRQChr15g0464011, HanXRQChr15g0488511

Lipid metabolism > glycerolipid biosynthesis > phosphatidate > endoplasmic reticulum phosphatidate biosynthesis > glycerol-3-phosphate acyltransferase (GPAT9) (4):
HanXRQChr08g0236381, HanXRQChr11g0335221, HanXRQChr14g0458991, HanXRQChr16g0506631

Lipid metabolism > glycerolipid biosynthesis > phosphatidate > endoplasmic reticulum phosphatidate biosynthesis > lysophosphatidate acyltransferase (LPAT) (8):
HanXRQChr10g0307111 HanXRQChr13g0390661 HanXRQChr07g0195511 HanXRQChr13g0390611 HanXRQChr01g0008361 HanXRQChr09g0268421 HanXRQChr00c0117g0571721 HanXRQChr10g0290371

Identifier: 5.2.1.2
Parent bin: Lipid metabolism > glycerolipid biosynthesis > phosphatidate
Child terms with annotated genes: Lipid metabolism > glycerolipid biosynthesis > phosphatidate > endoplasmic reticulum phosphatidate biosynthesis > NAD-dependent glycerol-3-phosphate dehydrogenase (2); Lipid metabolism > glycerolipid biosynthesis > phosphatidate > endoplasmic reticulum phosphatidate biosynthesis > glycerol-3-phosphate acyltransferase (GPAT4-8) (8); Lipid metabolism > glycerolipid biosynthesis > phosphatidate > endoplasmic reticulum phosphatidate biosynthesis > glycerol-3-phosphate acyltransferase (GPAT9) (4); Lipid metabolism > glycerolipid biosynthesis > phosphatidate > endoplasmic reticulum phosphatidate biosynthesis > lysophosphatidate acyltransferase (LPAT) (8)
